Organism: Populus trichocarpa
Source: MapMan bin assignment (PLAZA 5.0)

Genes assigned to this bin (3):
- LOC7454972 (phosphatidylinositol:ceramide inositolphosphotransferase 1)
- LOC7466949 (phosphatidylinositol:ceramide inositolphosphotransferase 1)
- LOC7478562 (phosphatidylinositol:ceramide inositolphosphotransferase 3)

MapMan bin: Lipid metabolism > sphingolipid biosynthesis > glycosylinositol phosphorylceramide (GIPC) biosynthesis > inositol phosphorylceramide synthase (IPCS)
Identifier: 5.4.14.1
Parent bin: Lipid metabolism > sphingolipid biosynthesis > glycosylinositol phosphorylceramide (GIPC) biosynthesis
